A KEGG organism pathway
Organism: Rhizobium gallicum bv. gallicum (Prokaryotes > Bacteria > Alphaproteobacteria > Rhizobium)
Genes are placed on KEGG's reference pathway by orthology. The organism may not use every step.

[Reaction sequence 1]
1) L-Leucine <=> 4-Methyl-2-oxopentanoate. L-Leucine + 2-Oxoglutarate <=> 4-Methyl-2-oxopentanoate + L-Glutamate (R01090, EC 2.6.1.42). Catalysed by branched-chain amino acid aminotransferase: ilvE (RGR602_CH02639), RGR602_CH01118.
2) 4-Methyl-2-oxopentanoate + Enzyme N6-(lipoyl)lysine => [Dihydrolipoyllysine-residue (2-methylpropanoyl)transferase] S-(3-methylbutanoyl)dihydrolipoyllysine. 4-Methyl-2-oxopentanoate + Thiamin diphosphate <=> 3-Methyl-1-hydroxybutyl-ThPP + CO2 (R07601, EC 1.2.4.4). Catalysed by 2-oxoisovalerate dehydrogenase E1 component subunit alpha: bkdA1 (RGR602_PC01283); 2-oxoisovalerate dehydrogenase E1 component subunit beta: bkdA2 (RGR602_PC01284). Then: 3-Methyl-1-hydroxybutyl-ThPP + Enzyme N6-(lipoyl)lysine <=> [Dihydrolipoyllysine-residue (2-methylpropanoyl)transferase] S-(3-methylbutanoyl)dihydrolipoyllysine + Thiamin diphosphate (R07602, EC 1.2.4.4). Catalysed by 2-oxoisovalerate dehydrogenase E1 component subunit alpha: bkdA1; 2-oxoisovalerate dehydrogenase E1 component subunit beta: bkdA2.
3) [Dihydrolipoyllysine-residue (2-methylpropanoyl)transferase] S-(3-methylbutanoyl)dihydrolipoyllysine => 3-Methylbutanoyl-CoA + Enzyme N6-(dihydrolipoyl)lysine. 3-Methylbutanoyl-CoA + Enzyme N6-(dihydrolipoyl)lysine <=> CoA + [Dihydrolipoyllysine-residue (2-methylpropanoyl)transferase] S-(3-methylbutanoyl)dihydrolipoyllysine (R04097, EC 2.3.1.168). Catalysed by 2-oxoisovalerate dehydrogenase E2 component (dihydrolipoyl transacylase): bkdB (RGR602_PC01285).
4) Enzyme N6-(dihydrolipoyl)lysine => Enzyme N6-(lipoyl)lysine. Enzyme N6-(dihydrolipoyl)lysine + NAD+ <=> Enzyme N6-(lipoyl)lysine + NADH + H+ (R07618, EC 1.8.1.4). Catalysed by dihydrolipoyl dehydrogenase: lpdA (RGR602_CH01832), RGR602_CH03803, lpdV (RGR602_PC01286).
5) From the product of step 3: 3-Methylbutanoyl-CoA => 3-Methylcrotonyl-CoA. 3-Methylbutanoyl-CoA + FAD <=> 3-Methylcrotonyl-CoA + FADH2 (R04095, EC 1.3.8.4, 1.3.8.7). Catalysed by acyl-CoA dehydrogenase: RGR602_CH03918, RGR602_PB00294, RGR602_PC01928; isovaleryl-CoA dehydrogenase: ivd (RGR602_PC01356).
6) 3-Methylcrotonyl-CoA => 3-Methylglutaconyl-CoA. ATP + 3-Methylcrotonyl-CoA + HCO3- <=> ADP + Orthophosphate + 3-Methylglutaconyl-CoA (R04138, EC 6.4.1.4). Catalysed by 3-methylcrotonyl-CoA carboxylase alpha subunit: RGR602_PC01354; 3-methylcrotonyl-CoA carboxylase beta subunit: RGR602_PC01355.
7) 3-Methylglutaconyl-CoA <=> (S)-3-Hydroxy-3-methylglutaryl-CoA. (S)-3-Hydroxy-3-methylglutaryl-CoA <=> 3-Methylglutaconyl-CoA + H2O (R02085, EC 4.2.1.18). Catalysed by methylglutaconyl-CoA hydratase: RGR602_PC01352.
8) (S)-3-Hydroxy-3-methylglutaryl-CoA => Acetoacetate. (S)-3-Hydroxy-3-methylglutaryl-CoA <=> Acetyl-CoA + Acetoacetate (R01360, EC 4.1.3.4). Catalysed by hydroxymethylglutaryl-CoA lyase: RGR602_PC01353.

[Reaction sequence 2]
1) Propanoyl-CoA => (S)-Methylmalonyl-CoA. ATP + Propanoyl-CoA + HCO3- <=> ADP + Orthophosphate + (S)-Methylmalonyl-CoA (R01859, EC 6.4.1.3). Catalysed by propionyl-CoA carboxylase alpha subunit: pccA (RGR602_CH02027); propionyl-CoA carboxylase beta subunit: pccB (RGR602_CH02035); acetyl-CoA/propionyl-CoA/long-chain acyl-CoA carboxylase, biotin carboxylase, biotin carboxyl carrier protein: RGR602_PC01134.
2) (S)-Methylmalonyl-CoA <=> (R)-Methylmalonyl-CoA. (R)-Methylmalonyl-CoA <=> (S)-Methylmalonyl-CoA (R02765, EC 5.1.99.1). Catalysed by methylmalonyl-CoA/ethylmalonyl-CoA epimerase: RGR602_CH01482.
3) (R)-Methylmalonyl-CoA <=> Succinyl-CoA (R00833, EC 5.4.99.2). Catalysed by methylmalonyl-CoA mutase: bhbA (RGR602_PC02388).

[Further reactions]
- 3-Methyl-2-oxobutanoic acid + Thiamin diphosphate => 2-Methyl-1-hydroxypropyl-ThPP. 3-Methyl-2-oxobutanoic acid + Thiamin diphosphate <=> 2-Methyl-1-hydroxypropyl-ThPP + CO2 (R07599, EC 1.2.4.4). Catalysed by 2-oxoisovalerate dehydrogenase E1 component subunit alpha: bkdA1; 2-oxoisovalerate dehydrogenase E1 component subunit beta: bkdA2.
- 2-Methyl-1-hydroxypropyl-ThPP + Enzyme N6-(lipoyl)lysine <=> [Dihydrolipoyllysine-residue (2-methylpropanoyl)transferase] S-(2-methylpropanoyl)dihydrolipoyllysine + Thiamin diphosphate (R07600, EC 1.2.4.4). Catalysed by 2-oxoisovalerate dehydrogenase E1 component subunit alpha: bkdA1; 2-oxoisovalerate dehydrogenase E1 component subunit beta: bkdA2.
- (S)-3-Methyl-2-oxopentanoic acid + Thiamin diphosphate => 2-Methyl-1-hydroxybutyl-ThPP. (S)-3-Methyl-2-oxopentanoic acid + Thiamin diphosphate <=> 2-Methyl-1-hydroxybutyl-ThPP + CO2 (R07603, EC 1.2.4.4). Catalysed by 2-oxoisovalerate dehydrogenase E1 component subunit alpha: bkdA1; 2-oxoisovalerate dehydrogenase E1 component subunit beta: bkdA2.
- Enzyme N6-(lipoyl)lysine + 2-Methyl-1-hydroxybutyl-ThPP => [Dihydrolipoyllysine-residue (2-methylpropanoyl)transferase] S-(2-methylbutanoyl)dihydrolipoyllysine + Thiamin diphosphate. 2-Methyl-1-hydroxybutyl-ThPP + Enzyme N6-(lipoyl)lysine <=> [Dihydrolipoyllysine-residue (2-methylpropanoyl)transferase] S-(2-methylbutanoyl)dihydrolipoyllysine + Thiamin diphosphate (R07604, EC 1.2.4.4). Catalysed by 2-oxoisovalerate dehydrogenase E1 component subunit alpha: bkdA1; 2-oxoisovalerate dehydrogenase E1 component subunit beta: bkdA2.
- [Dihydrolipoyllysine-residue (2-methylpropanoyl)transferase] S-(2-methylbutanoyl)dihydrolipoyllysine => (S)-2-Methylbutanoyl-CoA + Enzyme N6-(dihydrolipoyl)lysine. (S)-2-Methylbutanoyl-CoA + Enzyme N6-(dihydrolipoyl)lysine <=> CoA + [Dihydrolipoyllysine-residue (2-methylpropanoyl)transferase] S-(2-methylbutanoyl)dihydrolipoyllysine (R03174, EC 2.3.1.168). Catalysed by 2-oxoisovalerate dehydrogenase E2 component (dihydrolipoyl transacylase): bkdB.
- (S)-2-Methylbutanoyl-CoA => 2-Methylbut-2-enoyl-CoA. (S)-2-Methylbutanoyl-CoA + Acceptor <=> 2-Methylbut-2-enoyl-CoA + Reduced acceptor (R03172, EC 1.3.8.1, 1.3.8.7). Catalysed by butyryl-CoA dehydrogenase: RGR602_PC01282; acyl-CoA dehydrogenase: RGR602_CH03918, RGR602_PB00294, RGR602_PC01928.
- 2-Methylbut-2-enoyl-CoA => (2S,3S)-3-Hydroxy-2-methylbutanoyl-CoA. (2S,3S)-3-Hydroxy-2-methylbutanoyl-CoA <=> 2-Methylbut-2-enoyl-CoA + H2O (R04204, EC 4.2.1.17). Catalysed by enoyl-CoA hydratase: fadB (RGR602_CH00380); 3-hydroxyacyl-CoA dehydrogenase / enoyl-CoA hydratase / 3-hydroxybutyryl-CoA epimerase: fadJ (RGR602_CH00605).
- (2S,3S)-3-Hydroxy-2-methylbutanoyl-CoA <=> 2-Methylacetoacetyl-CoA. (2S,3S)-3-Hydroxy-2-methylbutanoyl-CoA + NAD+ <=> 2-Methylacetoacetyl-CoA + NADH + H+ (R04203, EC 1.1.1.35). Catalysed by 3-hydroxyacyl-CoA dehydrogenase / enoyl-CoA hydratase / 3-hydroxybutyryl-CoA epimerase: fadJ.
- Acetyl-CoA <=> Acetoacetyl-CoA. 2 Acetyl-CoA <=> CoA + Acetoacetyl-CoA (R00238, EC 2.3.1.9). Catalysed by acetyl-CoA C-acetyltransferase: RGR602_PC01281, phbA-2 (RGR602_PB00364), phbA-1 (RGR602_CH03944), fadA (RGR602_CH00604).
- [Dihydrolipoyllysine-residue (2-methylpropanoyl)transferase] S-(2-methylpropanoyl)dihydrolipoyllysine => 2-Methylpropanoyl-CoA + Enzyme N6-(dihydrolipoyl)lysine. 2-Methylpropanoyl-CoA + Enzyme N6-(dihydrolipoyl)lysine <=> CoA + [Dihydrolipoyllysine-residue (2-methylpropanoyl)transferase] S-(2-methylpropanoyl)dihydrolipoyllysine (R02662, EC 2.3.1.168). Catalysed by 2-oxoisovalerate dehydrogenase E2 component (dihydrolipoyl transacylase): bkdB.
- 2-Methylpropanoyl-CoA => 2-Methylprop-2-enoyl-CoA. 2-Methylpropanoyl-CoA + Acceptor <=> 2-Methylprop-2-enoyl-CoA + Reduced acceptor (R02661, EC 1.3.8.1, 1.3.8.7). Catalysed by butyryl-CoA dehydrogenase: RGR602_PC01282; acyl-CoA dehydrogenase: RGR602_CH03918, RGR602_PB00294, RGR602_PC01928.
- 2-Methylprop-2-enoyl-CoA => (S)-3-Hydroxyisobutyryl-CoA. 2-Methylprop-2-enoyl-CoA + H2O <=> (S)-3-Hydroxyisobutyryl-CoA (R04224, EC 4.2.1.17). Catalysed by enoyl-CoA hydratase: fadB; 3-hydroxyacyl-CoA dehydrogenase / enoyl-CoA hydratase / 3-hydroxybutyryl-CoA epimerase: fadJ.
- (S)-3-Hydroxyisobutyrate <=> (S)-Methylmalonate semialdehyde. (S)-3-Hydroxyisobutyrate + NAD+ <=> (S)-Methylmalonate semialdehyde + NADH + H+ (R05066, EC 1.1.1.31). Catalysed by 3-hydroxyisobutyrate dehydrogenase: mmsB (RGR602_PC01023), RGR602_PA00106, RGR602_CH02185.
- (S)-Methylmalonate semialdehyde => Methylmalonate. (S)-Methylmalonate semialdehyde + NAD+ + H2O <=> Methylmalonate + NADH + H+ (R03869, EC 1.2.1.3). Catalysed by aldehyde dehydrogenase (NAD+): RGR602_CH00669.
- Methylmalonate => (R)-Methylmalonyl-CoA. Methylmalonate + CoA + ATP <=> (R)-Methylmalonyl-CoA + AMP + Diphosphate (R03383, EC 6.2.1.-). Catalysed by malonyl-CoA/methylmalonyl-CoA synthetase: RGR602_PC01685.
- 3-Methylcrotonyl-CoA <=> 3-Hydroxyisovaleryl-CoA. 3-Hydroxyisovaleryl-CoA <=> 3-Methylcrotonyl-CoA + H2O (R04137, EC 4.2.1.17). Catalysed by enoyl-CoA hydratase: fadB; 3-hydroxyacyl-CoA dehydrogenase / enoyl-CoA hydratase / 3-hydroxybutyryl-CoA epimerase: fadJ.
- Acetoacetate <=> Acetoacetyl-CoA. Succinyl-CoA + Acetoacetate <=> Succinate + Acetoacetyl-CoA (R00410, EC 2.8.3.5). Catalysed by 3-oxoacid CoA-transferase subunit A: lpsI (RGR602_PB00362); 3-oxoacid CoA-transferase subunit B: lpsJ (RGR602_PB00363).
- Acetoacetate => Acetoacetyl-CoA. ATP + Acetoacetate + CoA <=> AMP + Diphosphate + Acetoacetyl-CoA (R01357, EC 6.2.1.16). Catalysed by acetoacetyl-CoA synthetase: RGR602_CH00780.
- L-Valine <=> 3-Methyl-2-oxobutanoic acid. L-Valine + 2-Oxoglutarate <=> 3-Methyl-2-oxobutanoic acid + L-Glutamate (R01214, EC 2.6.1.42). Catalysed by branched-chain amino acid aminotransferase: ilvE, RGR602_CH01118.
- 2-Methyl-3-oxopropanoate => Propanoyl-CoA. 2-Methyl-3-oxopropanoate + CoA + NAD+ <=> Propanoyl-CoA + CO2 + NADH + H+ (R00922, EC 1.2.1.27). Catalysed by malonate-semialdehyde dehydrogenase (acetylating) / methylmalonate-semialdehyde dehydrogenase: iolA (RGR602_CH00789).
- L-Isoleucine <=> (S)-3-Methyl-2-oxopentanoic acid. L-Isoleucine + 2-Oxoglutarate <=> (S)-3-Methyl-2-oxopentanoic acid + L-Glutamate (R02199, EC 2.6.1.42). Catalysed by branched-chain amino acid aminotransferase: ilvE, RGR602_CH01118.
- L-3-Aminoisobutanoate <=> (S)-Methylmalonate semialdehyde. L-Alanine + (S)-Methylmalonate semialdehyde <=> Pyruvate + L-3-Aminoisobutanoate (R04187, EC 2.6.1.18). Catalysed by beta-alanine--pyruvate transaminase: RGR602_CH02721, RGR602_PB00463.

[Compounds on the reference map, across all species]
Acetyl-CoA; Thiamin diphosphate; Succinyl-CoA; Propanoyl-CoA; L-Leucine; 3-Methyl-2-oxobutanoic acid; Acetoacetate; L-Valine; 4-Methyl-2-oxopentanoate; Acetoacetyl-CoA; 2-Methyl-3-oxopropanoate; (S)-3-Hydroxy-3-methylglutaryl-CoA; L-Isoleucine; 2-Methylpropanoyl-CoA; (S)-3-Methyl-2-oxopentanoic acid; (S)-Methylmalonyl-CoA; (R)-3-Amino-2-methylpropanoate; (R)-Methylmalonyl-CoA; Methylmalonate; 3-Methylbutanoyl-CoA; 3-Methylcrotonyl-CoA; 3-Methylglutaconyl-CoA; L-3-Aminoisobutanoate; 2-Methylacetoacetyl-CoA; 2-Methylbut-2-enoyl-CoA; 2-Methylprop-2-enoyl-CoA; (2S,3S)-3-Hydroxy-2-methylbutanoyl-CoA; Branched chain fatty acid; 3-Hydroxyisovaleryl-CoA; (S)-3-Hydroxyisobutyryl-CoA; (S)-3-Hydroxyisobutyrate; (S)-Methylmalonate semialdehyde; Enzyme N6-(lipoyl)lysine; Enzyme N6-(dihydrolipoyl)lysine; 3-Methyl-1-hydroxybutyl-ThPP; [Dihydrolipoyllysine-residue (2-methylpropanoyl)transferase] S-(3-methylbutanoyl)dihydrolipoyllysine; 2-Methyl-1-hydroxypropyl-ThPP; [Dihydrolipoyllysine-residue (2-methylpropanoyl)transferase] S-(2-methylpropanoyl)dihydrolipoyllysine; 2-Methyl-1-hydroxybutyl-ThPP; [Dihydrolipoyllysine-residue (2-methylpropanoyl)transferase] S-(2-methylbutanoyl)dihydrolipoyllysine; (S)-2-Methylbutanoyl-CoA; 3-Hydroxyisovalerate

Name of this pathway: Valine, leucine and isoleucine degradation - Rhizobium gallicum bv. gallicum
KEGG pathway rga00280
Class: Metabolism > Amino acid metabolism

[Modules complete in this genome]
- Leucine degradation, leucine => acetoacetate + acetyl-CoA (M00036)
- Propanoyl-CoA metabolism, propanoyl-CoA => succinyl-CoA (M00741)

[Related pathways]
- Citrate cycle (TCA cycle); Pyrimidine metabolism; Valine, leucine and isoleucine biosynthesis; Propanoate metabolism; Terpenoid backbone biosynthesis
